Organism: Gossypium hirsutum
Source: MapMan bin assignment (PLAZA 5.0)

Genes assigned to this bin (4):
Gohir.A08G003200, Gohir.A09G087400, Gohir.D08G013600, Gohir.D09G087100

MapMan bin: Vesicle trafficking > post-Golgi trafficking > vesicle tethering > HOPS/CORVET tethering complexes > HOPS-specific component VPS41/VAM2
Identifier: 22.3.4.9.6
Parent bin: Vesicle trafficking > post-Golgi trafficking > vesicle tethering > HOPS/CORVET tethering complexes
